Organism: Xiphophorus couchianus. Proteins placed by automatic annotation (unreviewed entries).

Member: succinate-semialdehyde dehydrogenase (NAD(+)) (EC 1.2.1.24); succinate-semialdehyde dehydrogenase [NAD(P)(+)] (EC 1.2.1.16). Genes: ENSXCOG00000002081.1 (A0A3B5KVP4)
  succinate semialdehyde + NAD(+) + H2O = succinate + NADH + 2 H(+) [RHEA:13217]

Pathway: 4-aminobutanoate degradation (amino-acid degradation) in Xiphophorus couchianus.
